AGORA2 Lactobacillus kunkeei MP2: Glycine, serine, alanine, and threonine metabolism
Organism: Lactobacillus kunkeei MP2
9 reactions and 13 genes.
Reactions are grouped by the subsystem they have in other AGORA2 strains.

- L-aspartate + ATP -> 4-Phospho-L-aspartate + ADP in the cytoplasm. aspartate kinase, irreversible, encoded by Lactobacillus_kunkeei_MP2__.RAST.CDS.854.
- L-Aspartate 4-semialdehyde + NADP+ + phosphate <-> 4-Phospho-L-aspartate + H+ + NADPH in the cytoplasm. aspartate-semialdehyde dehydrogenase (EC 1.2.1.11), encoded by Lactobacillus_kunkeei_MP2__.RAST.CDS.861.
- L-serine + 5,6,7,8-Tetrahydrofolate <-> Glycine + H2O + 5,10-Methylenetetrahydrofolate in the cytoplasm. Glycine Hydroxymethyltransferase, Reversible (EC 2.1.2.1), encoded by Lactobacillus_kunkeei_MP2__.RAST.CDS.1482 or Lactobacillus_kunkeei_MP2__.RAST.CDS.1480 or Lactobacillus_kunkeei_MP2__.RAST.CDS.21 or Lactobacillus_kunkeei_MP2__.RAST.CDS.377 or Lactobacillus_kunkeei_MP2__.RAST.CDS.1481.
- H+ + 3-hydroxypyruvate + NADH <-> D-glycerate + NAD+ in the cytoplasm. glycerate dehydrogenase (EC 1.1.1.29), encoded by Lactobacillus_kunkeei_MP2__.RAST.CDS.830.
- H+ + 3-hydroxypyruvate + NADPH <-> D-glycerate + NADP+ in the cytoplasm. Glycerate dehydrogenase (NADP) (EC 1.1.1.79, 1.1.1.81), encoded by Lactobacillus_kunkeei_MP2__.RAST.CDS.830.
- L-homoserine + NAD+ <-> L-Aspartate 4-semialdehyde + H+ + NADH in the cytoplasm. homoserine dehydrogenase (NADH) (EC 1.1.1.3), encoded by Lactobacillus_kunkeei_MP2__.RAST.CDS.563 or Lactobacillus_kunkeei_MP2__.RAST.CDS.654.
- L-homoserine + NADP+ <-> L-Aspartate 4-semialdehyde + H+ + NADPH in the cytoplasm. homoserine dehydrogenase (NADPH) (EC 1.1.1.3), encoded by Lactobacillus_kunkeei_MP2__.RAST.CDS.563 or Lactobacillus_kunkeei_MP2__.RAST.CDS.654.
- ATP + L-homoserine -> ADP + H+ + O-phosphonato-L-homoserine(2-) in the cytoplasm. homoserine kinase (EC 2.7.1.39), encoded by Lactobacillus_kunkeei_MP2__.RAST.CDS.652 or Lactobacillus_kunkeei_MP2__.RAST.CDS.214.
- H2O + O-phosphonato-L-homoserine(2-) -> phosphate + L-threonine in the cytoplasm. Threonine Synthase (EC 4.2.3.1), encoded by Lactobacillus_kunkeei_MP2__.RAST.CDS.653.